EMBL GEMs Streptacidiphilus albus JL83: Murein Recycling
Organism: Streptacidiphilus albus JL83
29 reactions and 19 genes.
The model file names no subsystems; reactions are grouped by the subsystem or pathway that their identifiers have in BiGG, VMH, KEGG or MetaCyc, so a group may be only a fragment of its pathway.

1. D-alanine-D-alanine dipeptidase, EC 3.4.13.22
   D-Alanyl-D-alanine + H2O → 2 D-Alanine  (cytosol)
   Genes: WP_042437465.1 or WP_081982567.1

2. Murein D,D-endopeptidase (murein5px4p) (periplasm)
   H2O + Two disacharide linked murein units, pentapeptide crosslinked tetrapeptide (A2pm->D-ala) (middle of chain) → Two linked disacharide pentapeptide and tetrapeptide murein units (uncrosslinked, middle of chain)  (periplasm)
   Genes: WP_052069506.1 or WP_081982420.1 or WP_081982776.1

3. Murein D,D-endopeptidase (murein4px4px4p) (periplasm)
   H2O + Three disacharide linked murein units (tetrapeptide crosslinked tetrapeptide (A2pm->D-ala) & tetrapeptide corsslinked tetrapeptide (A2pm->D-ala)) (middle of chain) → Three disacharide linked murein units (tetrapeptide crosslinked tetrapeptide (A2pm->D-ala), one uncrosslinked tetrapaptide) (middle of chain)  (periplasm)
   Genes: WP_052069506.1 or WP_081982420.1 or WP_081982776.1

4. Murein lytic transglycosylase (murein4px4p4p) (periplasm)
   Three disacharide linked murein units (tetrapeptide crosslinked tetrapeptide (A2pm->D-ala), one uncrosslinked tetrapaptide) (middle of chain) → N-Acetyl-D-glucosamine(anhydrous)N-Acetylmuramyl-tetrapeptide + Two disacharide linked murein units, tetrapeptide corsslinked tetrapeptide (A2pm->D-ala) (middle of chain)  (periplasm)
   Genes: WP_042437581.1

5. N-Acetyl-D-glucosamine(anhydrous)N-Acetylmuramyl-tetrapeptide amidase (periplasm)
   N-Acetyl-D-glucosamine(anhydrous)N-Acetylmuramyl-tetrapeptide + H2O → L-alanine-D-glutamate-meso-2,6-diaminoheptanedioate-D-alanine + N-Acetyl-D-glucosamine(anhydrous)N-Acetylmuramic acid  (periplasm)
   Genes: WP_052069356.1

6. Tetrapeptide (LalaDgluMdapDala) transport via ABC system (periplasm)
   ATP [cytosol] + H2O [cytosol] + L-alanine-D-glutamate-meso-2,6-diaminoheptanedioate-D-alanine [periplasm] → L-alanine-D-glutamate-meso-2,6-diaminoheptanedioate-D-alanine [cytosol] + ADP [cytosol] + H+ [cytosol] + Phosphate [cytosol]
   Genes: (WP_034088658.1 and WP_034088659.1 and WP_042440854.1 and WP_052069437.1 and WP_081983127.1) or (WP_034088658.1 and WP_034088659.1 and WP_052069437.1 and WP_081983127.1 and WP_081983229.1) or (WP_034088658.1 and WP_034088659.1 and WP_081982980.1 and WP_081983127.1 and WP_081983229.1)

7. Tetrapeptide L,D-carboxypeptidase
   L-alanine-D-glutamate-meso-2,6-diaminoheptanedioate-D-alanine + H2O → L-alanine-D-glutamate-meso-2,6-diaminoheptanedioate + D-Alanine  (cytosol)
   Genes: WP_042437673.1

8. UDP-N-acetylmuramate:L-alanyl-gamma-D-glutamyl-meso-diaminopimelate ligase
   L-alanine-D-glutamate-meso-2,6-diaminoheptanedioate + ATP + UDP-N-acetylmuramate → ADP + H+ + Phosphate + UDP-N-acetylmuramoyl-L-alanyl-D-gamma-glutamyl-meso-2,6-diaminopimelate  (cytosol)

9. GlcNAc-anhMurNAc transport in via proton symport (periplasm)
   N-Acetyl-D-glucosamine(anhydrous)N-Acetylmuramic acid [periplasm] + H+ [periplasm] → N-Acetyl-D-glucosamine(anhydrous)N-Acetylmuramic acid [cytosol] + H+ [cytosol]

10. N-Acetyl-D-glucosamine(anhydrous)N-Acetylmuramyl beta -1,4-N-acetylglucosaminidase
   N-Acetyl-D-glucosamine(anhydrous)N-Acetylmuramic acid + H2O → N-Acetyl-D-glucosamine + 1,6-anhydrous-N-Acetylmuramate  (cytosol)
   Genes: WP_042439867.1

11. N-acetylglucosamine kinase, EC 2.7.1.59
   N-Acetyl-D-glucosamine + ATP → N-Acetyl-D-glucosamine 6-phosphate + ADP + H+  (cytosol)

12. 1,6-anhydrous-N-Acetylmuramate kinase
   1,6-anhydrous-N-Acetylmuramate + ATP + H2O → N-acetylmuramate 6-phosphate + ADP + H+  (cytosol)

13. GlcNAc-anhMurNAc tetrapeptide transport in via proton symport (periplasm)
   N-Acetyl-D-glucosamine(anhydrous)N-Acetylmuramyl-tetrapeptide [periplasm] + H+ [periplasm] → N-Acetyl-D-glucosamine(anhydrous)N-Acetylmuramyl-tetrapeptide [cytosol] + H+ [cytosol]

14. N-Acetyl-D-glucosamine(anhydrous)N-Acetylmuramyl-tetrapeptide amidase
   N-Acetyl-D-glucosamine(anhydrous)N-Acetylmuramyl-tetrapeptide + H2O → L-alanine-D-glutamate-meso-2,6-diaminoheptanedioate-D-alanine + N-Acetyl-D-glucosamine(anhydrous)N-Acetylmuramic acid  (cytosol)
   Genes: WP_052069356.1

15. N-Acetyl-D-glucosamine(anhydrous)N-Acetylmuramyl-tetrapeptide L,D-carboxypeptidase
   N-Acetyl-D-glucosamine(anhydrous)N-Acetylmuramyl-tetrapeptide + H2O → D-Alanine + N-Acetyl-D-glucosamine(anhydrous)N-Acetylmuramyl-tripeptide  (cytosol)
   Genes: WP_042437673.1

16. N-Acetyl-D-glucosamine(anhydrous)N-Acetylmuramyl-tripeptide amidase
   N-Acetyl-D-glucosamine(anhydrous)N-Acetylmuramyl-tripeptide + H2O → L-alanine-D-glutamate-meso-2,6-diaminoheptanedioate + N-Acetyl-D-glucosamine(anhydrous)N-Acetylmuramic acid  (cytosol)
   Genes: WP_052069356.1

17. N-Acetyl-D-glucosamine(anhydrous)N-Acetylmuramyl-tripeptide beta -1,4-N-acetylglucosaminidase
   N-Acetyl-D-glucosamine(anhydrous)N-Acetylmuramyl-tripeptide + H2O → N-Acetyl-D-glucosamine + 1,6-anhydrous-N-Acetylmuramyl-tripeptide  (cytosol)
   Genes: WP_042439867.1

18. Anhydrous-N-Acetylmuramyl-tripeptide amidase
   1,6-anhydrous-N-Acetylmuramyl-tripeptide + H2O → L-alanine-D-glutamate-meso-2,6-diaminoheptanedioate + 1,6-anhydrous-N-Acetylmuramate  (cytosol)
   Genes: WP_052069356.1

19. N-Acetyl-D-glucosamine(anhydrous)N-Acetylmuramyl-tetrapeptide beta -1,4-N-acetylglucosaminidase
   N-Acetyl-D-glucosamine(anhydrous)N-Acetylmuramyl-tetrapeptide + H2O → N-Acetyl-D-glucosamine + 1,6-anhydrous-N-Acetylmuramyl-tetrapeptide  (cytosol)
   Genes: WP_042439867.1

20. Anhydrous-N-Acetylmuramyl-tetrapeptide amidase
   1,6-anhydrous-N-Acetylmuramyl-tetrapeptide + H2O → L-alanine-D-glutamate-meso-2,6-diaminoheptanedioate-D-alanine + 1,6-anhydrous-N-Acetylmuramate  (cytosol)
   Genes: WP_052069356.1

21. Anhydrous-N-Acetylmuramyl-tetrapeptide L,D-carboxypeptidase
   1,6-anhydrous-N-Acetylmuramyl-tetrapeptide + H2O → D-Alanine + 1,6-anhydrous-N-Acetylmuramyl-tripeptide  (cytosol)
   Genes: WP_042437673.1

22. Murein D,D-endopeptidase (murein4px4p) (periplasm)
   H2O + Two disacharide linked murein units, tetrapeptide corsslinked tetrapeptide (A2pm->D-ala) (middle of chain) → Two linked disacharide tetrapeptide murein units (uncrosslinked, middle of chain)  (periplasm)
   Genes: WP_052069506.1 or WP_081982420.1 or WP_081982776.1

23. Murein lytic transglycosylase (murein4p4p) (periplasm)
   Two linked disacharide tetrapeptide murein units (uncrosslinked, middle of chain) → 2 N-Acetyl-D-glucosamine(anhydrous)N-Acetylmuramyl-tetrapeptide  (periplasm)
   Genes: WP_042437581.1

24. Murein L,D-endopeptidase (murein3px3p) (periplasm)
   H2O + Two disacharide linked murein units, tripeptide crosslinked tripeptide (A2pm->A2pm) (middle of chain) → Two linked disacharide tripeptide murein units (uncrosslinked, middle of chain)  (periplasm)
   Genes: WP_034090228.1 or WP_034090285.1 or WP_081982197.1

25. Murein lytic transglycosylase (murein3p3p) (periplasm)
   Two linked disacharide tripeptide murein units (uncrosslinked, middle of chain) → 2 N-Acetyl-D-glucosamine(anhydrous)N-Acetylmuramyl-tripeptide  (periplasm)
   Genes: WP_042437581.1

26. N-Acetyl-D-glucosamine(anhydrous)N-Acetylmuramyl-tripeptide amidase (periplasm)
   N-Acetyl-D-glucosamine(anhydrous)N-Acetylmuramyl-tripeptide + H2O → L-alanine-D-glutamate-meso-2,6-diaminoheptanedioate + N-Acetyl-D-glucosamine(anhydrous)N-Acetylmuramic acid  (periplasm)
   Genes: WP_052069356.1

27. Tripeptide (LalaDgluMdap) transport via ABC system (periplasm)
   ATP [cytosol] + H2O [cytosol] + L-alanine-D-glutamate-meso-2,6-diaminoheptanedioate [periplasm] → L-alanine-D-glutamate-meso-2,6-diaminoheptanedioate [cytosol] + ADP [cytosol] + H+ [cytosol] + Phosphate [cytosol]
   Genes: WP_034088658.1 and WP_034088659.1 and WP_081982980.1 and WP_081983127.1 and WP_081983229.1

28. Murein L,D-endopeptidase (murein5px3p) (periplasm)
   H2O + Two disacharide linked murein units, pentapeptide corsslinked tripeptide (A2pm->A2pm) (middle of chain) → Two linked disacharide pentapeptide and tripeptide murein units (uncrosslinked, middle of chain)  (periplasm)
   Genes: WP_034090228.1 or WP_034090285.1 or WP_081982197.1

29. Murein lytic transglycosylase (murein4p3p) (periplasm)
   Two linked disacharide tetrapeptide and tripeptide murein units (uncrosslinked, middle of chain) → N-Acetyl-D-glucosamine(anhydrous)N-Acetylmuramyl-tripeptide + N-Acetyl-D-glucosamine(anhydrous)N-Acetylmuramyl-tetrapeptide  (periplasm)
   Genes: WP_042437581.1